Ammonia assimilation cycle

Organism: Humulus lupulus var. lupulus
Source: Plant Reactome R-HLP-1119443; GO: ammonia assimilation cycle (GO:0019676)

Inferred computationally, by protein orthology, from the curated rice pathway; names of forms and residue numbers follow that pathway's proteins.

Parent pathway: Inorganic nutrients metabolism

Steps (the source gives no order):

1. Formation of L-Gln from L-Glu in cytosol
Inputs: NH3 + ATP + L-Glu
Outputs: ADP + L-Gln + Pi
Compartment: cytosol
Catalysed by: Homologues of glutamate-ammonia ligase, glutamine synthetase activity (EC 6.3.1.2)
Where:
  L-Glu = L-glutamate(1-)
  L-Gln = L-glutamine zwitterion
  Homologues of glutamate-ammonia ligase = any of HUMLU_pri_005561F.g1.t1, HUMLU_pri_000143F.g46.t1
Leads on, in another pathway, to: L-glutamine+2-oxaloglutarate+ 2 reduced ferredoxins->2 L-glutamate+2 oxidized ferredoxins (in Glutamate biosynthesis V); glutamate synthesis (NADH dependent) plastidic (in Glutamate biosynthesis IV)

2. Conversion of L-Gln to L-Glu catalyzed by NADH-GOGAT
Inputs: NADH + H+ + 2OG + L-Gln
Outputs: NAD+ + L-Glu
Compartment: plastid stroma
Catalysed by: Homologues of glutamate synthase (NADH) [chloroplast stroma], glutamate synthase (NADH) activity (EC 1.4.1.14)
Where:
  2OG = 2-oxoglutarate(2-)
  Homologues of glutamate synthase (NADH) = any of HUMLU_pri_001545F.g20.t4, HUMLU_pri_000424F.g23.t1

3. Conversion of L-Gln to L-Glu catalyzed by Fd-GOGAT
Inputs: 2OG + a reduced ferredoxin + L-Gln
Outputs: an oxidized ferredoxin + L-Glu
Compartment: plastid stroma
Catalysed by: HUMLU_pri_005453F.g12.t1 [chloroplast stroma], glutamate synthase (ferredoxin) activity (EC 1.4.7.1)

Genes (5): HUMLU_pri_000143F.g46.t1, HUMLU_pri_000424F.g23.t1, HUMLU_pri_001545F.g20.t4, HUMLU_pri_005453F.g12.t1, HUMLU_pri_005561F.g1.t1